A KEGG organism pathway
Organism: Streptomyces subrutilus (Prokaryotes > Bacteria > Actinomycetota > Streptomyces)
Derived from the reference map by orthology, which does not show that the pathway is active here.

[Genes]
CP968_14360: NADH-quinone oxidoreductase subunit
CP968_14515: NADH-quinone oxidoreductase subunit
CP968_14355: NADH-quinone oxidoreductase subunit
CP968_14510: NADH-quinone oxidoreductase subunit
CP968_14350: NADH-quinone oxidoreductase subunit

Name of this pathway: Oxidative phosphorylation - Streptomyces subrutilus
KEGG pathway ssub00190
Class: Metabolism > Energy metabolism

[Modules complete in this genome]
NADH:quinone oxidoreductase, prokaryotes (M00144)
Succinate dehydrogenase, prokaryotes (M00149)
Cytochrome bc1 complex respiratory unit (M00151)
Cytochrome c oxidase, prokaryotes (M00155)
F-type ATPase, prokaryotes and chloroplasts (M00157)
